Organism: Zea mays CML52
Source: MaizeGDB_E2P2_CML52 E2P2 pathway table (computationally predicted pathway/genome database)

Steps:
1. an NDP-α-D-glucose + D-glucopyranose <=> α,α-trehalose + a nucleoside diphosphate + H+ (EC 2.4.1.245)
   enzyme: alpha,alpha-trehalose synthase, encoded by Zm00019ab123920

Genes (1): Zm00019ab123920

The pathway described above is: trehalose biosynthesis VI

Identifier: PWY-5983
Pathway class: Trehalose Biosynthesis
Expected taxonomic range: Thermotogae; Archaea
